Organism: Davidia involucrata
Source: MapMan bin assignment (PLAZA 5.0)

Genes assigned to this bin (3):
- Dinv24238
- Dinv41095
- Dinv41096

MapMan bin: Lipid metabolism > glycerolipid biosynthesis > phosphatidylethanolamine > CDP-ethanolamine pathway > serine decarboxylase
Identifier: 5.2.4.1.1
Parent bin: Lipid metabolism > glycerolipid biosynthesis > phosphatidylethanolamine > CDP-ethanolamine pathway
